Organism: Zea mays
Source: MapMan bin assignment (MapMan store resource 537)

Genes assigned to this bin (12):
- LOC103636832 (40S ribosomal protein S4)
- LOC100191882 (putative jumonji-like transcription factor family protein)
- LOC115072891 (zinc-finger domain transcription factor)
- LOC103643664 (Transcription factor jumonji (jmjC) domain-containing protein)
- LOC103652281 (lysine-specific demethylase JMJ25)
- Zm00001d051261
- LOC100280238 (putative jumonji-like transcription factor family protein)
- LOC109942598 (uncharacterized LOC109942598)
- LOC103638377 (lysine-specific demethylase JMJ25)
- LOC103639146 (lysine-specific demethylase JMJ25-like)
- LOC103633287 (serine/arginine repetitive matrix protein 1)
- LOC103654986 (putative jumonji-like transcription factor family protein)

MapMan bin: Chromatin organisation > post-translational histone modification > histone methylation > JmjC-domain histone demethylase activities > histone demethylase (KDM3)
Identifier: 12.3.1.4.2
Parent bin: Chromatin organisation > post-translational histone modification > histone methylation > JmjC-domain histone demethylase activities
